One subsystem of 293424.17 (emmamglass/bacterialvaginosis_interactions), a genome-scale metabolic model of uncultured Gardnerella sp.: 8 reactions and 10 genes.
The model file names no subsystems; reactions are grouped by the subsystem or pathway that their identifiers have in BiGG, VMH, KEGG or MetaCyc, so a group may be only a fragment of its pathway.
Gene identifiers with a prefix, such as clg:Calag_1153, appear to be sequence matches in KEGG and can belong to other species.

1. Uroporphyrinogen Methyltransferase, EC 2.1.1.107
   UroporphyrinogenIII + 2 S-Adenosyl-L-methionine <=> Precorrin 2 + 2 S-Adenosyl-homocysteine + H+  (cytosol)
   Genes: clg:Calag_1153

2. S-Adenosyl-L-Methionine:Cobalt-Precorrin-5B (C1)-Methyltransferase, EC 2.1.1.195
   Cobalt-precorrin 5B + S-Adenosyl-L-methionine <=> Cobalt-precorrin 6 + S-Adenosyl-homocysteine + H+  (cytosol)
   Genes: pth:PTH_0951 or fpra:CG447_11805

3. Anaerobic Cobalt Chelatase, EC 4.99.1.3
   Co2+ + Sirohydrochlorin <=> Cobalt-precorrin 2 + 2 H+  (cytosol)
   Genes: kal:KALB_1452

4. Magnesium-protoporphyrin IX chelatase, EC 6.6.1.1
   Mg + Protoporphyrin + H2O + ATP <=> Mg-protoporphyrin IX + ADP + Phosphate + 3 H+  (cytosol)
   Genes: mka:MK0192 or cij:WG74_05010

5. (S)-4-Amino-5-oxopentanoate 4,5-aminomutase, EC 5.4.3.8
   L-Glutamate1-semialdehyde <=> 5-Aminolevulinate  (cytosol)
   Genes: ckp:ckrop_1905

6. Coproporphyrinogen-Iii:S-Adenosyl-L-Methionine Oxidoreductase(Decarboxylating), EC 1.3.98.3, 1.3.99.22
   CoproporphyrinogenIII + 2 S-Adenosyl-L-methionine <=> ProtoporphyrinogenIX + 2 5'-Deoxyadenosine + 2 CO2 + 2 L-Methionine  (cytosol)
   Genes: dfo:Dform_00671

7. CobT, EC 2.4.2.21
   Dimethylbenzimidazole + Nicotinate ribonucleotide <=> H+ + Niacin + alpha-Ribazole 5'-phosphate  (cytosol)
   Genes: bpl:BURPS1106A_1037

8. alpha-ribazole 5-phosphate phosphatase, EC 3.1.3.73
   alpha-Ribazole 5'-phosphate + H2O => alpha-Ribazole + Phosphate  (cytosol)
   Genes: cjk:jk0669

Subsystem: Porphyrin and chlorophyll metabolism